# Peroxisome - Polyodon spathula (Mississippi paddlefish)
KEGG pathway pspa04146
Organism: Polyodon spathula (Mississippi paddlefish) (Eukaryotes > Animals > Fishes > other Actinopterygii)
Genes are placed on KEGG's reference pathway by orthology. The organism may not use every step.
Class: Cellular Processes > Transport and catabolism

Peroxisomes are essential organelles that play a key role in redox signalling and lipid homeostasis. They contribute to many crucial metabolic processes such as fatty acid oxidation, biosynthesis of ether lipids and free radical detoxification. The biogenesis of peroxisomes starts with the early peroxins PEX3, PEX16 and PEX19 and proceeds via several steps. The import of membrane proteins into peroxisomes needs PEX19 for recognition, targeting and insertion via docking at PEX3. Matrix proteins in the cytosol are recognized by peroxisomal targeting signals (PTS) and transported to the docking complex at the peroxisomal membrane. Peroxisomes' deficiencies lead to severe and often fatal inherited peroxisomal disorders (PD). PDs are usually classified in two groups. The first group is disorders of peroxisome biogenesis which include Zellweger syndrome, and the second group is single peroxisomal enzyme deficiencies.

Interactions and regulation (reference wiring, genes placed by orthology):
- pex1 is linked to pex6 (relation type not given).
- pex6 is linked to pex26 (relation type not given).
- pex7 is linked to 121326645 [PEX5] (relation type not given).
- 121326645 [PEX5] is linked to pex14/121328318 [PEX14] (relation type not given).
- pex13/121316140 [PEX13] is linked to pex14/121328318 [PEX14] (relation type not given).

Genes:
- 121294761: isocitrate dehydrogenase [NADP], mitochondrial [K00031; EC 1.1.1.42]
- 121299083: isocitrate dehydrogenase [NADP], mitochondrial-like [K00031; EC 1.1.1.42]
- 121322476: isocitrate dehydrogenase [NADP] cytoplasmic-like isoform X1 [K00031; EC 1.1.1.42]
- 121323231: isocitrate dehydrogenase [NADP] cytoplasmic [K00031; EC 1.1.1.42]
- xdh (121315990): xanthine dehydrogenase/oxidase [K00106; EC 1.17.1.4, 1.17.3.2]
- acox1 (121295331): peroxisomal acyl-coenzyme A oxidase 1 isoform X1 [K00232; EC 1.3.3.6]
- 121324953: peroxisomal acyl-coenzyme A oxidase 3-like isoform X1 [K00232; EC 1.3.3.6]
- ddo (121315486): D-aspartate oxidase isoform X1 [K00272; EC 1.4.3.1]
- 121297138: D-amino-acid oxidase-like isoform X1 [K00273; EC 1.4.3.3]
- 121299990: D-amino-acid oxidase-like [K00273; EC 1.4.3.3]
- 121307717: D-amino-acid oxidase-like [K00273; EC 1.4.3.3]
- pipox (121308795): peroxisomal sarcosine oxidase [K00306; EC 1.5.3.1, 1.5.3.7]
- 121325794: peroxisomal N(1)-acetyl-spermine/spermidine oxidase-like [K00308; EC 1.5.3.13]
- phyh (121319842): phytanoyl-CoA dioxygenase, peroxisomal [K00477; EC 1.14.11.18]
- 121298658: carnitine O-acetyltransferase-like [K00624; EC 2.3.1.7]
- 121304349: carnitine O-acetyltransferase-like [K00624; EC 2.3.1.7]
- crata (121309675): carnitine O-acetyltransferase [K00624; EC 2.3.1.7]
- gnpat (121317038): dihydroxyacetone phosphate acyltransferase isoform X1 [K00649; EC 2.3.1.42]
- 121322196: alkyldihydroxyacetonephosphate synthase, peroxisomal-like [K00803; EC 2.5.1.26]
- 121322892: alkyldihydroxyacetonephosphate synthase, peroxisomal-like [K00803; EC 2.5.1.26]
- 121323487: serine--pyruvate aminotransferase, mitochondrial-like [K00830; EC 2.6.1.44, 2.6.1.45, 2.6.1.51]
- 121326352: serine--pyruvate aminotransferase-like [K00830; EC 2.6.1.44, 2.6.1.45, 2.6.1.51]
- 121296782: LOW QUALITY PROTEIN: mevalonate kinase-like [K00869; EC 2.7.1.36]
- 121299935: mevalonate kinase-like [K00869; EC 2.7.1.36]
- 121296489: malonyl-CoA decarboxylase, mitochondrial-like [K01578; EC 4.1.1.9]
- 121326150: malonyl-CoA decarboxylase, mitochondrial-like [K01578; EC 4.1.1.9]
- hmgcl (121303383): hydroxymethylglutaryl-CoA lyase, mitochondrial isoform X1 [K01640; EC 4.1.3.4]
- hmgcll1 (121315747): 3-hydroxy-3-methylglutaryl-CoA lyase, cytoplasmic [K01640; EC 4.1.3.4]
- amacr (121303961): alpha-methylacyl-CoA racemase [K01796; EC 5.1.99.4]
- 121295782: long-chain-fatty-acid--CoA ligase 4-like isoform X1 [K01897; EC 6.2.1.3]
- 121297567: long-chain-fatty-acid--CoA ligase 6-like [K01897; EC 6.2.1.3]
- acsl1a (121297584): long-chain-fatty-acid--CoA ligase 1a isoform X1 [K01897; EC 6.2.1.3]
- 121302408: long-chain-fatty-acid--CoA ligase 6-like isoform X1 [K01897; EC 6.2.1.3]
- 121303185: long-chain-fatty-acid--CoA ligase 1-like isoform X1 [K01897; EC 6.2.1.3]
- 121318711: long-chain-fatty-acid--CoA ligase 4-like isoform X1 [K01897; EC 6.2.1.3]
- 121320469: long-chain-fatty-acid--CoA ligase 1-like isoform X1 [K01897; EC 6.2.1.3]
- 121321623: long-chain-fatty-acid--CoA ligase 5-like [K01897; EC 6.2.1.3]
- 121322820: long-chain-fatty-acid--CoA ligase 3-like isoform X1 [K01897; EC 6.2.1.3]
- 121325014: long-chain-fatty-acid--CoA ligase 6-like [K01897; EC 6.2.1.3]
- acsl5 (121325725): long-chain-fatty-acid--CoA ligase 5 isoform X1 [K01897; EC 6.2.1.3]
- 121326774: long-chain-fatty-acid--CoA ligase 3-like [K01897; EC 6.2.1.3]
- nudt12 (121315043): peroxisomal NADH pyrophosphatase NUDT12 [K03426; EC 3.6.1.22]
- nudt13 (121321755): nucleoside diphosphate-linked moiety X motif 13 isoform X1 [K03426; EC 3.6.1.22]
- 121294756: catalase-like [K03781; EC 1.11.1.6]
- 121329912: catalase-like isoform X1 [K03781; EC 1.11.1.6]
- sod2 (121317001): superoxide dismutase [Mn], mitochondrial [K04564; EC 1.15.1.1]
- 121320412: superoxide dismutase [Cu-Zn]-like [K04565; EC 1.15.1.1]
- 121328016: superoxide dismutase [Cu-Zn]-like isoform X1 [K04565; EC 1.15.1.1]
- abcd1 (121305494): LOW QUALITY PROTEIN: ATP-binding cassette sub-family D member 1 [K05675; EC 7.6.2.4]
- 121318331: ATP-binding cassette sub-family D member 2-like [K05676; EC 7.6.2.4]
- 121319765: ATP-binding cassette sub-family D member 2-like [K05676; EC 7.6.2.4]
- 121327147: ATP-binding cassette sub-family D member 3 [K05677; EC 7.6.2.4]
- 121331128: ATP-binding cassette sub-family D member 3-like [K05677; EC 7.6.2.4]
- 121324986: lysosomal cobalamin transporter ABCD4-like isoform X1 [K05678; EC 7.6.2.8]
- 121330297: lysosomal cobalamin transporter ABCD4-like isoform X1 [K05678; EC 7.6.2.8]
- 121313183: peroxisomal carnitine O-octanoyltransferase-like [K05940; EC 2.3.1.137]
- 121315000: peroxisomal carnitine O-octanoyltransferase-like [K05940; EC 2.3.1.137]
- pex2 (121314363): peroxisome biogenesis factor 2 [K06664; EC 2.3.2.27, 2.3.2.36]
- acaa1 (121314030): 3-ketoacyl-CoA thiolase, peroxisomal [K07513; EC 2.3.1.16]
- ehhadh (121323163): peroxisomal bifunctional enzyme [K07514; EC 4.2.1.17, 1.1.1.35, 5.3.3.8]
- pecr (121321409): peroxisomal trans-2-enoyl-CoA reductase [K07753; EC 1.3.1.38]
- ephx2 (121317357): bifunctional epoxide hydrolase 2 [K08726; EC 3.3.2.10, 3.1.3.76]
- 121294327: very long-chain acyl-CoA synthetase-like isoform X1 [K08746; EC 6.2.1.-, 6.2.1.3]
- 121294329: very long-chain acyl-CoA synthetase-like [K08746; EC 6.2.1.-, 6.2.1.3]
- 121299155: very long-chain acyl-CoA synthetase-like [K08746; EC 6.2.1.-, 6.2.1.3]
- 121299156: very long-chain acyl-CoA synthetase-like [K08746; EC 6.2.1.-, 6.2.1.3]
- 121326953: sterol carrier protein 2-like isoform X1 [K08764; EC 2.3.1.176]
- 121331087: sterol carrier protein 2-like [K08764; EC 2.3.1.176]
- dhrs4 (121306880): dehydrogenase/reductase SDR family member 4 [K11147; EC 1.1.-.-]
- prdx5 (121306336): peroxiredoxin-5, mitochondrial isoform X1 [K11187; EC 1.11.1.24]
- hao1 (121316534): hydroxyacid oxidase 1 [K11517; EC 1.1.3.15]
- 121320745: hydroxyacid oxidase 2-like [K11517; EC 1.1.3.15]
- 121328094: hydroxyacid oxidase 2-like [K11517; EC 1.1.3.15]
- 121297965: acyl-coenzyme A thioesterase 8-like isoform X1 [K11992; EC 3.1.2.27]
- 121319410: acyl-coenzyme A thioesterase 8-like [K11992; EC 3.1.2.27]
- hacl1 (121315127): 2-hydroxyacyl-CoA lyase 1 [K12261; EC 4.1.2.63]
- hsd17b4 (121302596): peroxisomal multifunctional enzyme type 2 isoform X1 [K12405; EC 1.1.1.-, 4.2.1.107, 4.2.1.119]
- 121316706: peroxisomal multifunctional enzyme type 2-like [K12405; EC 1.1.1.-, 4.2.1.107, 4.2.1.119]
- 121304867: delta(3,5)-Delta(2,4)-dienoyl-CoA isomerase, mitochondrial-like [K12663; EC 5.3.3.21]
- ech1 (121304901): delta(3,5)-Delta(2,4)-dienoyl-CoA isomerase, mitochondrial [K12663; EC 5.3.3.21]
- decr2 (121301046): peroxisomal 2,4-dienoyl-CoA reductase [(3E)-enoyl-CoA-producing] isoform X1 [K13237; EC 1.3.1.124]
- eci2 (121313040): enoyl-CoA delta isomerase 2, mitochondrial isoform X1 [K13239; EC 5.3.3.8]
- nos2b (121308730): nitric oxide synthase 2b, inducible [K13241; EC 1.14.13.39]
- pmvk (121306972): phosphomevalonate kinase [K13273; EC 2.7.4.2]
- 121294098: peroxiredoxin-1-like [K13279; EC 1.11.1.24]
- prdx2 (121309164): peroxiredoxin-2 [K13279; EC 1.11.1.24]
- 121327320: peroxiredoxin-1 [K13279; EC 1.11.1.24]
- 121325379: glutathione S-transferase kappa 1-like [K13299; EC 2.5.1.18]
- pex3 (121317009): peroxin-3 [K13336]
- pex19 (121302507): peroxin-19 [K13337]
- pex1 (121313544): peroxin-1 [K13338; EC 3.6.4.-]
- pex6 (121316163): peroxin-6 [K13339; EC 3.6.4.-]
- pex26 (121319572): peroxin-26 [K13340]
- pex7 (121316911): peroxin-7 [K13341]
- 121326645: PEX5-related protein-like [K13342]
- 121328318: peroxin-14 [K13343]
- pex14 (121328636): peroxin-14 [K13343]
- 121316140: peroxin-13 [K13344]
- pex13 (121317270): peroxin-13 [K13344]
- pex12 (121308471): peroxisome assembly protein 12 [K13345]
- 121328445: peroxisome biogenesis factor 10-like isoform X1 [K13346; EC 2.3.2.27]
- 121328457: peroxisome biogenesis factor 10-like isoform X1 [K13346; EC 2.3.2.27]
- mpv17l2 (121300933): protein Mpv17 [K13348]
- 121301162: protein Mpv17 [K13348]
- mpv17 (121315556): protein Mpv17 [K13348]
- 121316592: protein Mpv17 [K13348]
- mpv17l (121300649): Mpv17-like protein [K13349]
- si:ch211-120k19.1 (121302058): Mpv17-like protein [K13349]
- 121319266: peroxisomal membrane protein 4-like [K13350]
- 121294333: peroxisomal membrane protein 11A-like [K13351]
- 121298912: peroxisomal membrane protein 11A-like [K13351]
- pex11b (121309917): peroxisomal membrane protein 11B [K13352]
- pex11g (121309583): peroxisomal membrane protein 11C [K13353]
- 121309351: LOW QUALITY PROTEIN: peroxisomal membrane protein PMP34-like [K13354]
- nudt19 (121325166): nucleoside diphosphate-linked moiety X motif 19 [K13355; EC 3.6.1.77]
- 121294784: fatty acyl-CoA reductase 1 isoform X1 [K13356; EC 1.2.1.84]
- 121318451: fatty acyl-CoA reductase 1-like [K13356; EC 1.2.1.84]
- 121329913: fatty acyl-CoA reductase 1-like isoform X1 [K13356; EC 1.2.1.84]
- nudt7 (121296606): peroxisomal coenzyme A diphosphatase NUDT7 [K17879; EC 3.6.1.77]
